MapMan bin: Protein translocation > nucleus > nucleocytoplasmic transport > cargo receptor activities > import karyopherin (IMB4)
Species: Medicago truncatula
Database: MapMan bin assignment (PLAZA 5.0)
Identifier: 23.5.1.2.5
Parent bin: Protein translocation > nucleus > nucleocytoplasmic transport > cargo receptor activities

Genes assigned to this bin (1):
- Medtr2g006750
